Valine, leucine and isoleucine biosynthesis - Mediterraneibacter gnavus
KEGG pathway rgn00290
Organism: Mediterraneibacter gnavus (Prokaryotes > Bacteria > Clostridia > Mediterraneibacter)
Genes are placed on KEGG's reference pathway by orthology. The organism may not use every step.
Class: Metabolism > Amino acid metabolism

[Valine/isoleucine biosynthesis, pyruvate => valine / 2-oxobutanoate => isoleucine (module M00019, complete in this genome)]
Step 1: Pyruvate => (S)-2-Acetolactate. (S)-2-Acetolactate + CO2 <=> 2 Pyruvate (R00226, EC 2.2.1.6). Catalysed by acetolactate synthase I/II/III large subunit: ilvB (RGna_01420), ilvB (RGna_05835); acetolactate synthase I/III small subunit: RGna_04460, RGna_05830.
Step 2: (S)-2-Acetolactate <=> 3-Hydroxy-3-methyl-2-oxobutanoic acid (R05071, EC 1.1.1.86). Catalysed by ketol-acid reductoisomerase: RGna_04455.
Step 3: 3-Hydroxy-3-methyl-2-oxobutanoic acid <=> (R)-2,3-Dihydroxy-3-methylbutanoate. (R)-2,3-Dihydroxy-3-methylbutanoate + NADP+ <=> 3-Hydroxy-3-methyl-2-oxobutanoic acid + NADPH + H+ (R04440, EC 1.1.1.86). Catalysed by ketol-acid reductoisomerase: RGna_04455.
- Alternative to steps 2-3: (S)-2-Acetolactate => (R)-2,3-Dihydroxy-3-methylbutanoate. (R)-2,3-Dihydroxy-3-methylbutanoate + NADP+ <=> (S)-2-Acetolactate + NADPH + H+ (R04439, EC 1.1.1.86). Catalysed by ketol-acid reductoisomerase: RGna_04455.
Step 4: (R)-2,3-Dihydroxy-3-methylbutanoate => 3-Methyl-2-oxobutanoic acid. (R)-2,3-Dihydroxy-3-methylbutanoate <=> 3-Methyl-2-oxobutanoic acid + H2O (R04441, EC 4.2.1.9). Catalysed by dihydroxy-acid dehydratase: ilvD (RGna_01415), RGna_04650.
Step 5: 3-Methyl-2-oxobutanoic acid => L-Valine. L-Valine + 2-Oxoglutarate <=> 3-Methyl-2-oxobutanoic acid + L-Glutamate (R01214, EC 2.6.1.42). Catalysed by branched-chain amino acid aminotransferase: RGna_05825.
Step 6: New starting compound: 2-Oxobutanoate => (S)-2-Aceto-2-hydroxybutanoate. Pyruvate + 2-Oxobutanoate <=> (S)-2-Aceto-2-hydroxybutanoate + CO2 (R08648, EC 2.2.1.6). Catalysed by acetolactate synthase I/II/III large subunit: ilvB; acetolactate synthase I/III small subunit: RGna_04460, RGna_05830.
Step 7: (S)-2-Aceto-2-hydroxybutanoate <=> (R)-3-Hydroxy-3-methyl-2-oxopentanoate (R05069, EC 1.1.1.86). Catalysed by ketol-acid reductoisomerase: RGna_04455.
Step 8: (R)-3-Hydroxy-3-methyl-2-oxopentanoate <=> (R)-2,3-Dihydroxy-3-methylpentanoate. (R)-2,3-Dihydroxy-3-methylpentanoate + NADP+ <=> (R)-3-Hydroxy-3-methyl-2-oxopentanoate + NADPH + H+ (R05068, EC 1.1.1.86). Catalysed by ketol-acid reductoisomerase: RGna_04455.
Step 9: (R)-2,3-Dihydroxy-3-methylpentanoate => (S)-3-Methyl-2-oxopentanoic acid. (R)-2,3-Dihydroxy-3-methylpentanoate <=> (S)-3-Methyl-2-oxopentanoic acid + H2O (R05070, EC 4.2.1.9). Catalysed by dihydroxy-acid dehydratase: ilvD, RGna_04650.
Step 10: (S)-3-Methyl-2-oxopentanoic acid => L-Isoleucine. L-Isoleucine + 2-Oxoglutarate <=> (S)-3-Methyl-2-oxopentanoic acid + L-Glutamate (R02199, EC 2.6.1.42). Catalysed by branched-chain amino acid aminotransferase: RGna_05825.

[Leucine biosynthesis, 2-oxoisovalerate => 2-oxoisocaproate (module M00432, complete in this genome)]
Step 1: 3-Methyl-2-oxobutanoic acid + Acetyl-CoA => alpha-Isopropylmalate. alpha-Isopropylmalate + CoA <=> Acetyl-CoA + 3-Methyl-2-oxobutanoic acid + H2O (R01213, EC 2.3.3.13). Catalysed by 2-isopropylmalate synthase: RGna_03835.
Step 2: alpha-Isopropylmalate <=> (2R,3S)-3-Isopropylmalate. alpha-Isopropylmalate <=> 2-Isopropylmaleate + H2O (R03968, EC 4.2.1.33). Catalysed by 3-isopropylmalate/(R)-2-methylmalate dehydratase large subunit: leuC (RGna_05705); 3-isopropylmalate/(R)-2-methylmalate dehydratase small subunit: leuD (RGna_05700). Then: (2R,3S)-3-Isopropylmalate <=> 2-Isopropylmaleate + H2O (R04001, EC 4.2.1.33). Catalysed by 3-isopropylmalate/(R)-2-methylmalate dehydratase large subunit: leuC; 3-isopropylmalate/(R)-2-methylmalate dehydratase small subunit: leuD.
Step 3: (2R,3S)-3-Isopropylmalate => 4-Methyl-2-oxopentanoate. (2R,3S)-3-Isopropylmalate + NAD+ <=> (2S)-2-Isopropyl-3-oxosuccinate + NADH + H+ (R04426, EC 1.1.1.85). Catalysed by 3-isopropylmalate dehydrogenase: leuB (RGna_01410). Then: 4-Methyl-2-oxopentanoate + CO2 <=> (2S)-2-Isopropyl-3-oxosuccinate (R01652). Non-enzymatic.

[Isoleucine biosynthesis, pyruvate => 2-oxobutanoate (module M00535, partly present)]
Step 1: Pyruvate => (R)-2-Methylmalate. Reaction R07399. No gene is listed for this step.
Step 2: (R)-2-Methylmalate => 2-Methylmaleate. (R)-2-Methylmalate <=> 2-Methylmaleate + H2O (R03896, EC 4.2.1.35). Catalysed by 3-isopropylmalate/(R)-2-methylmalate dehydratase large subunit: leuC; 3-isopropylmalate/(R)-2-methylmalate dehydratase small subunit: leuD.
Step 3: 2-Methylmaleate => D-erythro-3-Methylmalate. 2-Methylmaleate + H2O <=> D-erythro-3-Methylmalate (R03898, EC 4.2.1.35). Catalysed by 3-isopropylmalate/(R)-2-methylmalate dehydratase large subunit: leuC; 3-isopropylmalate/(R)-2-methylmalate dehydratase small subunit: leuD.
Step 4: D-erythro-3-Methylmalate => 2-Oxobutanoate. 2-Oxobutanoate + CO2 + NADH + H+ <=> D-erythro-3-Methylmalate + NAD+ (R00994, EC 1.1.1.85). Catalysed by 3-isopropylmalate dehydrogenase: leuB.

[Further reactions]
- L-Threonine => 2-Oxobutanoate. L-Threonine <=> 2-Oxobutanoate + Ammonia (R00996, EC 4.3.1.19). Catalysed by threonine dehydratase: RGna_02045.
- L-Leucine <=> 4-Methyl-2-oxopentanoate. L-Leucine + 2-Oxoglutarate <=> 4-Methyl-2-oxopentanoate + L-Glutamate (R01090, EC 2.6.1.42). Catalysed by branched-chain amino acid aminotransferase: RGna_05825.

[Modules complete in this genome]
- Valine/isoleucine biosynthesis, pyruvate => valine / 2-oxobutanoate => isoleucine (M00019)
- Isoleucine biosynthesis, threonine => 2-oxobutanoate => isoleucine (M00570)
- Leucine biosynthesis, 2-oxoisovalerate => 2-oxoisocaproate (M00432)
